Galactose metabolism in Streptomyces griseorubiginosus

Class: Carbohydrate metabolism. Proteins placed by automatic annotation (unreviewed entries).

Member: galactokinase (EC 2.7.1.6). Genes: galK (AQJ54_37465, A0A101RR25)
  alpha-D-galactose + ATP = alpha-D-galactose 1-phosphate + ADP + H(+) [RHEA:13553]
Member: UDP-glucose--hexose-1-phosphate uridylyltransferase (EC 2.7.7.12). Genes: AQJ54_37475 (A0A117NYB1)
  alpha-D-galactose 1-phosphate + UDP-alpha-D-glucose = alpha-D-glucose 1-phosphate + UDP-alpha-D-galactose [RHEA:13989]
Member: UDP-glucose 4-epimerase (EC 5.1.3.2). Genes: AQJ54_38250 (A0A101RQE9), AQJ54_37470 (A0A101RR34), AQJ54_14205 (A0A117R2N1)
  UDP-alpha-D-glucose = UDP-alpha-D-galactose [RHEA:22168]
